23S rRNA modification in Subtercola endophyticus AK-R2A1-2

Genome GCF_021044565.1 (Actinomycetota); 1 of 12 orthologous groups present.

- RluA, 23S rRNA- or tRNA-specific pseudouridine synthase RluA (COG0564; EC 5.4.99.28;EC 5.4.99.29): LQ955_RS06910 (WP_231027437.1, 306 aa)
  uridine(32) in tRNA = pseudouridine(32) in tRNA; uridine(746) in 23S rRNA = pseudouridine(746) in 23S rRNA
Not found in this genome: RlmE (COG0293), RlmF (COG3129), RlmH (COG1576), RlmJ (COG2961), RlmK (COG1092), RlmL (COG0116), RlmM (COG2933), RlmN (COG0820), RlhA (COG0826), MrnC (COG1939), YhaM (COG3481)
